# Nitrotoluene degradation - Geobacter pickeringii
KEGG pathway gpi00633
Organism: Geobacter pickeringii (Prokaryotes > Bacteria > Thermodesulfobacteriota > Geobacter)
Derived from the reference map by orthology, which does not show that the pathway is active here.
Class: Metabolism > Xenobiotics biodegradation and metabolism

Reactions:
  2,4-Diamino-6-nitrotoluene <=> 2,4-Diamino-6-hydroxylaminotoluene (R08034, EC 1.12.99.6, 1.2.7.4). Catalysed by anaerobic carbon-monoxide dehydrogenase iron sulfur subunit: GPICK_09930; anaerobic carbon-monoxide dehydrogenase catalytic subunit: GPICK_01000, GPICK_11385; hydrogenase large subunit: GPICK_04785, GPICK_15190; hydrogenase small subunit: GPICK_04770, GPICK_15195.
